A KEGG organism pathway
Organism: Methylocapsa polymorpha (Prokaryotes > Bacteria > Alphaproteobacteria > Methylocapsa)
Genes are placed on KEGG's reference pathway by orthology. The organism may not use every step.

Reaction sequence 1
1) 5-Phospho-alpha-D-ribose 1-diphosphate <=> 1-(5-Phospho-D-ribosyl)-ATP. 1-(5-Phospho-D-ribosyl)-ATP + Diphosphate <=> ATP + 5-Phospho-alpha-D-ribose 1-diphosphate (R01071, EC 2.4.2.17). Catalysed by ATP phosphoribosyltransferase: hisG (RZS28_02470); ATP phosphoribosyltransferase regulatory subunit: RZS28_02475.
2) 1-(5-Phospho-D-ribosyl)-ATP => Phosphoribosyl-AMP. 1-(5-Phospho-D-ribosyl)-ATP + H2O <=> Phosphoribosyl-AMP + Diphosphate (R04035, EC 3.6.1.31). Catalysed by phosphoribosyl-ATP pyrophosphohydrolase: RZS28_08950.
3) Phosphoribosyl-AMP => 5-(5-Phospho-D-ribosylaminoformimino)-1-(5-phosphoribosyl)-imidazole-4-carboxamide. Phosphoribosyl-AMP + H2O <=> 5-(5-Phospho-D-ribosylaminoformimino)-1-(5-phosphoribosyl)-imidazole-4-carboxamide (R04037, EC 3.5.4.19). Catalysed by phosphoribosyl-AMP cyclohydrolase: hisI (RZS28_15560).
4) 5-(5-Phospho-D-ribosylaminoformimino)-1-(5-phosphoribosyl)-imidazole-4-carboxamide <=> N-(5'-Phospho-D-1'-ribulosylformimino)-5-amino-1-(5''-phospho-D-ribosyl)-4-imidazolecarboxamide (R04640, EC 5.3.1.16). Catalysed by phosphoribosylformimino-5-aminoimidazole carboxamide ribotide isomerase: hisA (RZS28_08960), RZS28_14105.
5) N-(5'-Phospho-D-1'-ribulosylformimino)-5-amino-1-(5''-phospho-D-ribosyl)-4-imidazolecarboxamide => D-erythro-1-(Imidazol-4-yl)glycerol 3-phosphate. N-(5'-Phospho-D-1'-ribulosylformimino)-5-amino-1-(5''-phospho-D-ribosyl)-4-imidazolecarboxamide + L-Glutamine <=> D-erythro-1-(Imidazol-4-yl)glycerol 3-phosphate + 1-(5'-Phosphoribosyl)-5-amino-4-imidazolecarboxamide + L-Glutamate (R04558, EC 4.3.2.10). Catalysed by imidazole glycerol-phosphate synthase subunit HisF: hisF (RZS28_08955); imidazole glycerol-phosphate synthase subunit HisH: hisH (RZS28_08965).
6) D-erythro-1-(Imidazol-4-yl)glycerol 3-phosphate => 3-(Imidazol-4-yl)-2-oxopropyl phosphate. D-erythro-1-(Imidazol-4-yl)glycerol 3-phosphate <=> 3-(Imidazol-4-yl)-2-oxopropyl phosphate + H2O (R03457, EC 4.2.1.19). Catalysed by imidazoleglycerol-phosphate dehydratase: hisB (RZS28_08975).
7) 3-(Imidazol-4-yl)-2-oxopropyl phosphate <=> L-Histidinol phosphate. L-Histidinol phosphate + 2-Oxoglutarate <=> 3-(Imidazol-4-yl)-2-oxopropyl phosphate + L-Glutamate (R03243, EC 2.6.1.9). Catalysed by histidinol-phosphate aminotransferase: RZS28_13545.
8) L-Histidinol phosphate => L-Histidinol. L-Histidinol phosphate + H2O <=> L-Histidinol + Orthophosphate (R03013, EC 3.1.3.15). Catalysed by histidinol-phosphatase: hisN (RZS28_07520).
9) L-Histidinol => L-Histidinal. L-Histidinol + NAD+ <=> L-Histidinal + NADH + H+ (R03012, EC 1.1.1.23). Catalysed by histidinol dehydrogenase: hisD (RZS28_09420).
10) L-Histidinal => L-Histidine. L-Histidinal + H2O + NAD+ <=> L-Histidine + NADH + H+ (R01163, EC 1.1.1.23). Catalysed by histidinol dehydrogenase: hisD.

Further reactions
L-Glutamate + L-Cysteine => gamma-L-Glutamyl-L-cysteine. ATP + L-Glutamate + L-Cysteine <=> ADP + Orthophosphate + gamma-L-Glutamyl-L-cysteine (R00894, EC 6.3.2.2). Catalysed by glutamate---cysteine ligase: RZS28_09530.
L-Histidine => Hercynine. L-Histidine + 3 S-Adenosyl-L-methionine + H+ <=> Hercynine + 3 S-Adenosyl-L-homocysteine (R01169, EC 2.1.1.44). Catalysed by L-histidine Nalpha-methyltransferase: egtD (RZS28_09120).
N-Methylhistamine => Methylimidazole acetaldehyde. N-Methylhistamine + H2O + Oxygen <=> Methylimidazole acetaldehyde + Ammonia + Hydrogen peroxide (R04674, EC 1.4.3.4). Catalysed by monoamine oxidase: RZS28_01065.

Name of this pathway: Histidine metabolism - Methylocapsa polymorpha
KEGG pathway mpol00340
Class: Metabolism > Amino acid metabolism

Modules complete in this genome
Histidine biosynthesis, PRPP => histidine (M00026)
